A KEGG organism pathway
Organism: Pectobacterium quasiaquaticum (Prokaryotes > Bacteria > Enterobacteria > Pectobacterium)
The steps and any description are KEGG's general ones. This genome's genes are matched to them by orthology.

## Genes
  IG609_007225: flagellin [K02406]
  IG609_007630: flagellin FliC [K02406]
  IG609_007645: hypothetical protein [K02406]

Name of this pathway: Shigellosis - Pectobacterium quasiaquaticum
KEGG pathway pqu05131
Class: Human Diseases > Infectious disease: bacterial

Shigellosis, or bacillary dysentery, is an intestinal infection caused by Shigella, a genus of enterobacteria. Shigella are potential food-borne pathogens that are capable of colonizing the intestinal epithelium by exploiting epithelial-cell functions and circumventing the host innate immune response. During basolateral entry into the host-cell cytoplasm, Shigella deliver a subset of effectors into the host cells through the type III secretion system. The effectors induce membrane ruffling through the stimulation of the Rac1-WAVE-Arp2/3 pathway, enabling bacterial entry into the epithelial cells. During multiplication within the cells, Shigella secrete another subset of effectors. VirG induces actin polymerization at one pole of the bacteria, allowing the bacteria to spread intracellularly and to infect adjacent cells. OspF, OspG and IpaH(9.8) downregulate the production of proinflammatory cytokines such as IL-8, helping bacteria circumvent the innate immune response.
